benzoate biosynthesis I (CoA-dependent, β-oxidative)

Organism: Zea mays NC350
Source: MaizeGDB_E2P2_NC350 E2P2 pathway table (computationally predicted pathway/genome database)

Reactions in order:
1. benzyl alcohol + benzoyl-CoA => benzyl benzoate + coenzyme A (EC 2.3.1.196; RXN-6724)
   enzyme: benzyl alcohol O-benzoyltransferase, encoded by Zm00036ab025860, Zm00036ab026300, Zm00036ab026340, Zm00036ab045720, Zm00036ab091180, Zm00036ab116220, Zm00036ab171770, Zm00036ab181990, Zm00036ab233320, Zm00036ab285790, Zm00036ab390430, Zm00036ab397690, Zm00036ab397700

Genes (13): Zm00036ab025860, Zm00036ab026300, Zm00036ab026340, Zm00036ab045720, Zm00036ab091180, Zm00036ab116220, Zm00036ab171770, Zm00036ab181990, Zm00036ab233320, Zm00036ab285790, Zm00036ab390430, Zm00036ab397690, Zm00036ab397700

Identifier: PWY-6443
Synonyms: benzoic acid biosynthesis
Pathway class: Benzoate Biosynthesis
Linked pathways: L-phenylalanine -> L-phenylalanine biosynthesis II

Summary (from the reference record of this pathway):
General Background Benzoic acid, derived from phenylalanine, is a precuror to several important benzenoid compounds, including floral scent constituents, such as phenylethylbenzoate, benzylbenzoate methylbenzoate [PMID 15286288, 12884048, 12226525, 12361714]; the defense signaling compounds salicylic acid (SA) and its derivatives [PMID 19400653, 19820324], and a number of pharmacologically active compounds, such as taxol [PMID 11095755] (rev in [PMID 16600669]). An important step in the creation of benzoic acid is the cleavage of two carbon atoms from the 3-carbon side-chain present on trans-cinnamic acid. At least three different chain-shortening routes have been proposed in plants [PMID 15286288] and there is evidence that a subset of the different pathways may operate in individual species, and may differentially contribute to benzoic acid biosynthesis within each species. For example, Petunia x hybrida has at least two pathways present (this pathway and benzoate biosynthesis II (CoA-independent, non-β-oxidative)), whereas cucumber (Cucumis sativus) and Nicotiana attenuata seem to lack the benzoate biosynthesis II (CoA-independent, non-β-oxidative) variant [PMID 11219576] and Hypericum androsaemum relies on a third pathway (benzoate biosynthesis III (CoA-dependent, non-β-oxidative)) that incorporates elements of the other two variants. A greater understanding of the metabolic pathways involved in benzoic acid biosynthesis may contribute to genetic engineering efforts aimed at altering floral scents, modifying SA-based defense responses, and increasing the production of pharmaceutically important compounds [PMID 17234289, 17511599]. Although benzoate biosynthesis has been primarily studied in plants, there is evidence that Streptomyces maritimus bacteria make benzoyl-CoA using the early steps in the benzoate biosynthesis I (CoA-dependent, β-oxidative) pathway [PMID 12502351]. About This Pathway Following the initial activation of trans-cinnamic acid with CoA, the next three steps of this pathway are expected to share similarities with the β-oxidation process involved in fatty acid metabolism. These reactions, from (E)-cinnamoyl-CoA to benzoyl-CoA will likely require the sequential activities of an enoyl-CoA hydratase, a dehydrogenase, and a thiolase [PMID 15286288]. Benzoyl-CoA can then be used to produce benzoate through at least two different routes. In petunia, the BPBT enzyme that catalyzes the formation of the volatile intermediate benzylbenzoate has been characterized [PMID 17194766, 15286288]. Benzylbenzoate can be used to produce benzoate through the activity of an esterase. Alternatively, a thioesterase may perform the conversion from benzoyl-CoA to benzoate in one step. Although many of the enzymes that are predicted to participate in this pathway have not yet been cloned or characterized in plants, radiotracer studies provide strong evidence for some of the early [PMID 11219576] and later steps in the pathway [PMID 11219576, 19659733]. The identification of two enzymes from petunia that work late in the pathway provide additional support [PMID 15286288, 19659733]. Given the importance of the many compounds that can be derived from benzoic acid, it is not surprising that the biosynthesis of benzoate is regulated [PMID 11219576], for example, by changes in the level of transcript expression for the BPBT and KAT1 enzymes [PMID 15286288, 19659733].
